A KEGG organism pathway
Organism: Oryza brachyantha (malo sina) (Eukaryotes > Plants > Monocots > Grass family)
Genes are placed on KEGG's reference pathway by orthology. The organism may not use every step.

Interactions and regulation (reference wiring, genes placed by orthology)
102714261 [RAD50] binds 102722851 [MRE11]/102712194 [MRE11].
102714261 [RAD50] is linked to 102699436 [NBN] (relation type not given).
102701298 [BRIP1] binds 102719748 [TOPBP1]/102715683 [TOPBP1]/102703253 [TOPBP1].
102720716 [BABAM] binds 102719129 [BRE] and 102705076 [BRCC3].
102701484 [BRCA2] binds 107303488 [SHFM1]/102707814 [SHFM1].

Genes
102703163: single-stranded DNA-binding protein, mitochondrial [K03111]
102713142: DNA repair protein recA homolog 3, mitochondrial [K03553]
102722003: DNA repair protein recA homolog 1, chloroplastic [K03553]
102721872: protein RecA-like [K03553]
102704056: DNA polymerase I A, chloroplastic [K02335; EC 2.7.7.7]
102705651: DNA polymerase I A, chloroplastic [K02335; EC 2.7.7.7]
102716845: ATP-dependent DNA helicase homolog RECG, chloroplastic [K03655; EC 5.6.2.4]
102714261: DNA repair protein RAD50 isoform X1 [K10866; EC 3.6.-.-]
102722851: double-strand break repair protein MRE11 isoform X1 [K10865]
102712194: double-strand break repair protein MRE11-like [K10865]
102699436: nijmegen breakage syndrome 1 protein [K10867]
102715629: serine/threonine-protein kinase ATM [K04728; EC 2.7.11.1]
102701266: protein BREAST CANCER SUSCEPTIBILITY 1 homolog [K10683]
102705916: protein BREAST CANCER SUSCEPTIBILITY 1 homolog [K10683]
102704508: BRCA1-associated RING domain protein 1-like [K10683]
102701298: Fanconi anemia group J protein homolog [K15362; EC 5.6.2.3]
102719748: uncharacterized protein LOC102719748 [K10728]
102715683: LOW QUALITY PROTEIN: uncharacterized protein LOC102715683 [K10728]
102703253: DNA topoisomerase 2-binding protein 1 isoform X2 [K10728]
102720716: uncharacterized protein LOC102720716 [K20776]
102719129: BRISC and BRCA1-A complex member 2 [K12173]
102705076: lys-63-specific deubiquitinase BRCC36-like [K11864; EC 3.4.19.-]
102701484: protein BREAST CANCER SUSCEPTIBILITY 2 homolog A [K08775]
107303488: LOW QUALITY PROTEIN: probable 26S proteasome complex subunit sem1 [K10881]
102707814: protein DELETION OF SUV3 SUPPRESSOR 1(I)-like [K10881]
102707933: replication protein A 70 kDa DNA-binding subunit A [K07466]
102710877: replication protein A 70 kDa DNA-binding subunit C-like [K07466]
102722281: replication protein A 70 kDa DNA-binding subunit B [K07466]
102717686: replication protein A 32 kDa subunit B-like [K10739]
102709624: replication protein A 32 kDa subunit A [K10739]
102719332: replication protein A 14 kDa subunit [K10740]
102701213: DNA repair protein RAD51 homolog A [K04482]
102706989: DNA repair protein RAD51 homolog B [K04482]
102722576: DNA repair protein RAD51 homolog 2 [K10869]
102715800: DNA repair protein RAD51 homolog 3 isoform X1 [K10870]
102716246: DNA repair protein RAD51 homolog 4 [K10871]
102702717: DNA repair protein XRCC2 homolog [K10879]
102702729: DNA repair protein XRCC3 homolog [K10880]
102720581: LOW QUALITY PROTEIN: DNA repair and recombination protein RAD54 [K10875; EC 5.6.2.-]
102702824: SNF2 domain-containing protein CLASSY 3-like [K10875; EC 5.6.2.-]
102718533: protein CHROMATIN REMODELING 35-like [K10875; EC 5.6.2.-]
102705257: SNF2 domain-containing protein CLASSY 4-like [K10875; EC 5.6.2.-]
102718476: SNF2 domain-containing protein CLASSY 2-like [K10875; EC 5.6.2.-]
102715779: protein CHROMATIN REMODELING 35-like [K10875; EC 5.6.2.-]
102702420: DNA polymerase delta catalytic subunit [K02327; EC 2.7.7.7]
102703468: DNA polymerase delta small subunit isoform X2 [K02328]
102704757: uncharacterized protein LOC102704757 isoform X1 [K03504]
102719320: uncharacterized protein LOC102719320 [K03505]
102701013: DNA polymerase delta subunit 4-like [K03505]
102712469: uncharacterized protein LOC102712469 [K03505]
102721621: ATP-dependent DNA helicase Q-like 3 [K10901; EC 5.6.2.4]
102722489: ATP-dependent DNA helicase Q-like 4A [K10901; EC 5.6.2.4]
102718156: DNA topoisomerase 3-alpha [K03165; EC 5.6.2.1]
102712662: DNA topoisomerase 3-beta [K03165; EC 5.6.2.1]
102706715: crossover junction endonuclease MUS81 [K08991; EC 3.1.22.-]
102711065: crossover junction endonuclease EME1-like [K10882; EC 3.1.22.-]

This pathway is Homologous recombination - Oryza brachyantha (malo sina).
KEGG pathway obr03440
Class: Genetic Information Processing > Replication and repair
